Pathway: Glycine, serine and threonine metabolism - Streptomyces nigra
KEGG pathway snz00260
Organism: Streptomyces nigra (Prokaryotes > Bacteria > Actinomycetota > Streptomyces)
Derived from the reference map by orthology, which does not show that the pathway is active here.
Only part of this genome's gene assignments is listed here.
Class: Metabolism > Amino acid metabolism

Serine is derived from 3-phospho-D-glycerate, an intermediate of glycolysis, and glycine is derived from serine. Threonine is an essential amino acid, which animals cannot synthesize. In bacteria and plants, threonine is derived from aspartate.

Threonine biosynthesis, aspartate => homoserine => threonine (module M00018, complete in this genome):
1. L-Aspartate => 4-Phospho-L-aspartate. ATP + L-Aspartate <=> ADP + 4-Phospho-L-aspartate (R00480, EC 2.7.2.4). Catalysed by aspartate kinase: DC008_18740.
2. 4-Phospho-L-aspartate => L-Aspartate 4-semialdehyde. L-Aspartate 4-semialdehyde + Orthophosphate + NADP+ <=> 4-Phospho-L-aspartate + NADPH + H+ (R02291, EC 1.2.1.11). Catalysed by aspartate-semialdehyde dehydrogenase: DC008_11590, DC008_18745.
3. L-Aspartate 4-semialdehyde <=> L-Homoserine. L-Homoserine + NAD+ <=> L-Aspartate 4-semialdehyde + NADH + H+ (R01773, EC 1.1.1.3). Catalysed by homoserine dehydrogenase: DC008_23910. Alternatively: L-Homoserine + NADP+ <=> L-Aspartate 4-semialdehyde + NADPH + H+ (R01775, EC 1.1.1.3). Catalysed by homoserine dehydrogenase: DC008_23910.
4. L-Homoserine => O-Phospho-L-homoserine. ATP + L-Homoserine <=> ADP + O-Phospho-L-homoserine (R01771, EC 2.7.1.39). Catalysed by homoserine kinase: DC008_23920.
5. O-Phospho-L-homoserine => L-Threonine. O-Phospho-L-homoserine + H2O <=> L-Threonine + Orthophosphate (R01466, EC 4.2.3.1). Catalysed by threonine synthase: DC008_15455, DC008_23915.

Ectoine biosynthesis, aspartate => ectoine (module M00033, complete in this genome):
1. L-Aspartate => 4-Phospho-L-aspartate. Reaction R00480 (DC008_18740), as in step 1 of module M00018.
2. 4-Phospho-L-aspartate => L-Aspartate 4-semialdehyde. Reaction R02291 (DC008_11590, DC008_18745), as in step 2 of module M00018.
3. L-Aspartate 4-semialdehyde => L-2,4-Diaminobutanoate. L-Glutamate + L-Aspartate 4-semialdehyde <=> 2-Oxoglutarate + L-2,4-Diaminobutanoate (R06977, EC 2.6.1.76). Catalysed by diaminobutyrate-2-oxoglutarate transaminase: ectB (DC008_07560), DC008_26170.
4. L-2,4-Diaminobutanoate => N(gamma)-Acetyldiaminobutyrate. L-2,4-Diaminobutanoate + Acetyl-CoA <=> N(gamma)-Acetyldiaminobutyrate + CoA (R06978, EC 2.3.1.178). Catalysed by L-2,4-diaminobutyric acid acetyltransferase: ectA (DC008_07555).
5. N(gamma)-Acetyldiaminobutyrate => Ectoine. N(gamma)-Acetyldiaminobutyrate <=> H2O + Ectoine (R06979, EC 4.2.1.108). Catalysed by L-ectoine synthase: ectC (DC008_07565).

Serine biosynthesis, glycerate-3P => serine (module M00020, complete in this genome):
1. 3-Phospho-D-glycerate <=> 3-Phosphonooxypyruvate. 3-Phospho-D-glycerate + NAD+ <=> 3-Phosphonooxypyruvate + NADH + H+ (R01513, EC 1.1.1.95). Catalysed by D-3-phosphoglycerate dehydrogenase / 2-oxoglutarate reductase: DC008_11510, DC008_24730.
2. 3-Phosphonooxypyruvate <=> O-Phospho-L-serine. O-Phospho-L-serine + 2-Oxoglutarate <=> 3-Phosphonooxypyruvate + L-Glutamate (R04173, EC 2.6.1.52). Catalysed by phosphoserine aminotransferase: serC (DC008_15200).
3. O-Phospho-L-serine => L-Serine. O-Phospho-L-serine + H2O <=> L-Serine + Orthophosphate (R00582, EC 3.1.3.3). Catalysed by phosphoserine phosphatase: serB (DC008_07235).

Glycine cleavage system (module M00621, complete in this genome):
1. Glycine + Lipoylprotein <=> [Protein]-S8-aminomethyldihydrolipoyllysine + CO2 (R03425, EC 1.4.4.2). Catalysed by glycine cleavage system P protein (glycine dehydrogenase): DC008_04910.
2. [Protein]-S8-aminomethyldihydrolipoyllysine + Tetrahydrofolate <=> Dihydrolipoylprotein + 5,10-Methylenetetrahydrofolate + Ammonia (R04125, EC 2.1.2.10). Catalysed by glycine cleavage system T protein (aminomethyltransferase): gcvT (DC008_24520).
3. Dihydrolipoylprotein => Lipoylprotein. Dihydrolipoylprotein + NAD+ <=> Lipoylprotein + NADH + H+ (R03815, EC 1.8.1.4). Catalysed by dihydrolipoyl dehydrogenase: lpdA (DC008_03425), lpdA (DC008_09290).
4. From the substrate of step 2: Glycine + Tetrahydrofolate => Ammonia + 5,10-Methylenetetrahydrofolate. Glycine + Tetrahydrofolate + NAD+ <=> 5,10-Methylenetetrahydrofolate + Ammonia + CO2 + NADH + H+ (R01221, EC 1.4.1.27). Catalysed by glycine cleavage system P protein (glycine dehydrogenase): DC008_04910; dihydrolipoyl dehydrogenase: lpdA; glycine cleavage system T protein (aminomethyltransferase): gcvT; glycine cleavage system H protein: gcvH (DC008_24515).

Cysteine biosynthesis, homocysteine + serine => cysteine (module M00338, complete in this genome):
1. L-Serine + L-Homocysteine => L-Cystathionine. L-Serine + L-Homocysteine <=> L-Cystathionine + H2O (R01290, EC 4.2.1.22). Catalysed by cystathionine beta-synthase: DC008_13915.
2. L-Cystathionine <=> L-Cysteine. L-Cystathionine + H2O <=> L-Cysteine + Ammonia + 2-Oxobutanoate (R01001, EC 4.4.1.1). Catalysed by cystathionine gamma-lyase: DC008_17345.

Betaine degradation, bacteria, betaine => pyruvate (module M00975, partly present):
1. Betaine => N,N-Dimethylglycine. Reaction R13016.
2. N,N-Dimethylglycine => Sarcosine. N,N-Dimethylglycine + Tetrahydrofolate + Oxygen <=> Sarcosine + 5,10-Methylenetetrahydrofolate + Hydrogen peroxide (R01564, EC 1.5.3.10). Catalysed by dimethylglycine oxidase: DC008_04090.
3. Sarcosine => Glycine. Sarcosine + H2O + Oxygen <=> Glycine + Formaldehyde + Hydrogen peroxide (R00610, EC 1.5.3.1). Catalysed by sarcosine oxidase, subunit alpha: DC008_04080; sarcosine oxidase, subunit beta: DC008_04085; sarcosine oxidase, subunit gamma: DC008_04075. Alternatively: Sarcosine + Tetrahydrofolate + Oxygen <=> Glycine + 5,10-Methylenetetrahydrofolate + Hydrogen peroxide (R12967, EC 1.5.3.24). Catalysed by sarcosine oxidase, subunit alpha: DC008_04080; sarcosine oxidase, subunit beta: DC008_04085; sarcosine oxidase, subunit gamma: DC008_04075.
4. Glycine <=> L-Serine. 5,10-Methylenetetrahydrofolate + Glycine + H2O <=> Tetrahydrofolate + L-Serine (R00945, EC 2.1.2.1). Catalysed by glycine hydroxymethyltransferase: DC008_21515, DC008_23965, DC008_24510.
5. L-Serine => Pyruvate. L-Serine <=> Pyruvate + Ammonia (R00220, EC 4.3.1.17, 4.3.1.19). Catalysed by L-serine dehydratase: DC008_24505; threonine dehydratase: DC008_22115, DC008_31805.

Further reactions:
  Betaine aldehyde => Betaine. Betaine aldehyde + NAD+ + H2O <=> Betaine + NADH + 2 H+ (R02565, EC 1.2.1.8). Catalysed by betaine-aldehyde dehydrogenase: DC008_21455, DC008_25385, DC008_25440, DC008_29010.
  Betaine aldehyde => Betaine. Betaine aldehyde + NADP+ + H2O <=> Betaine + NADPH + 2 H+ (R02566, EC 1.2.1.8). Catalysed by betaine-aldehyde dehydrogenase: DC008_21455, DC008_25385, DC008_25440, DC008_29010.
  L-2,4-Diaminobutanoate => 1,3-Diaminopropane. L-2,4-Diaminobutanoate <=> 1,3-Diaminopropane + CO2 (R07650, EC 4.1.1.86). Catalysed by L-2,4-diaminobutyrate decarboxylase: DC008_08400.
  Ectoine => 5-Hydroxyectoine. Ectoine + 2-Oxoglutarate + Oxygen <=> 5-Hydroxyectoine + Succinate + CO2 (R08050, EC 1.14.11.55). Catalysed by ectoine hydroxylase: thpD (DC008_07570).
  L-Threonine <=> Glycine. L-Threonine <=> Glycine + Acetaldehyde (R00751, EC 4.1.2.48). Catalysed by threonine aldolase: DC008_03615.
  Glycine <=> L-2-Amino-3-oxobutanoic acid. Acetyl-CoA + Glycine <=> CoA + L-2-Amino-3-oxobutanoic acid (R00371, EC 2.3.1.29). Catalysed by glycine C-acetyltransferase: DC008_29795.
  Aminoacetone => Methylglyoxal. Aminoacetone + H2O + Oxygen <=> Methylglyoxal + Ammonia + Hydrogen peroxide (R02529, EC 1.4.3.21). Catalysed by primary-amine oxidase: DC008_27385.
  Glycine => Guanidinoacetate. L-Arginine + Glycine <=> L-Ornithine + Guanidinoacetate (R00565, EC 2.1.4.1). Catalysed by glycine amidinotransferase: DC008_26680.
  Glycine <=> L-Allothreonine. L-Allothreonine <=> Glycine + Acetaldehyde (R06171, EC 4.1.2.48). Catalysed by threonine aldolase: DC008_03615.
  L-Threonine => 2-Oxobutanoate. L-Threonine <=> 2-Oxobutanoate + Ammonia (R00996, EC 4.3.1.19). Catalysed by threonine dehydratase: DC008_22115, DC008_31805.
  L-Threonine => L-2-Amino-3-oxobutanoic acid. L-Threonine + NAD+ <=> L-2-Amino-3-oxobutanoic acid + NADH + H+ (R01465, EC 1.1.1.103). Catalysed by threonine 3-dehydrogenase: DC008_29790.
  L-Serine => L-Cysteine. L-Serine + Hydrogen sulfide <=> L-Cysteine + H2O (R00891, EC 4.2.1.22). Catalysed by cystathionine beta-synthase: DC008_13915.
  L-Serine => Phosphatidylserine. CDP-diacylglycerol + L-Serine <=> CMP + Phosphatidylserine (R01800, EC 2.7.8.8). Catalysed by CDP-diacylglycerol---serine O-phosphatidyltransferase: pssA (DC008_28345).
  L-Serine => L-Tryptophan. L-Serine + Indoleglycerol phosphate <=> L-Tryptophan + D-Glyceraldehyde 3-phosphate + H2O (R02722, EC 4.2.1.20). Catalysed by tryptophan synthase alpha chain: DC008_08560; tryptophan synthase beta chain: trpB (DC008_08565).
  D-Glycerate => 2-Phospho-D-glycerate. D-Glycerate + ATP <=> 2-Phospho-D-glycerate + ADP (R08572, EC 2.7.1.165). Catalysed by glycerate 2-kinase: DC008_28340.
  2-Phospho-D-glycerate <=> 3-Phospho-D-glycerate (R01518, EC 5.4.2.11). Catalysed by 2,3-bisphosphoglycerate-dependent phosphoglycerate mutase: DC008_15765.

Modules complete in this genome:
  Serine biosynthesis, glycerate-3P => serine (M00020)
  Ectoine biosynthesis, aspartate => ectoine (M00033)
  Cysteine biosynthesis, homocysteine + serine => cysteine (M00338)
  Threonine biosynthesis, aspartate => homoserine => threonine (M00018)
  Glycine cleavage system (M00621)
